One subsystem of Path2Models BMID000000140588, a genome-scale metabolic model of Frankia sp. (strain EAN1pec): 21 reactions and 29 genes.
The model assigns no subsystems; reactions are grouped by the KEGG pathway of their KEGG reaction, so a group may be only a fragment of its pathway. Arrows are two-way because the pipeline did not curate directions.

- chorismate(2-) + L-glutamine zwitterion ⇌ 4-amino-4-deoxychorismate(1-) + L-glutamate in the intracellular. chorismate:L-glutamine aminotransferase (EC 2.6.1.85), encoded by Franean1_0133 or Franean1_5159 or MetaCyc_GHPI_135_MONOMER or MetaCyc_GHPI_254_MONOMER or MetaCyc_GHPI_2419_MONOMER or MetaCyc_GHPI_4095_MONOMER or MetaCyc_GHPI_4428_MONOMER or MetaCyc_GHPI_5164_MONOMER or MetaCyc_GHPI_6564_MONOMER. KEGG R01716.
- H(+) + pyruvate + 4-aminobenzoate ⇌ 4-amino-4-deoxychorismate(1-) in the intracellular. 4-amino-4-deoxychorismate pyruvate-lyase (EC 4.1.3.38), encoded by MetaCyc_GHPI_1712_MONOMER. KEGG R05553.
- Tetrahydrofolyl-[Glu](n) + ATP + L-glutamate ⇌ Tetrahydrofolyl-[Glu](n) + ADP + phosphate in the intracellular. Tetrahydrofolyl-[Glu](n):L-glutamate gamma-ligase (ADP-forming) (EC 6.3.2.17), encoded by Franean1_5271. KEGG R04241.
- ATP + (6S)-5,6,7,8-tetrahydrofolate + L-glutamate ⇌ a tetrahydrofolate-glutamate + ADP + phosphate in the intracellular. Tetrahydrofolate:L-glutamate gamma-ligase (ADP-forming) (EC 6.3.2.17), encoded by Franean1_5271. KEGG R00942.
- H(+) + dihydrofolate(2-) + ADP + phosphate ⇌ ATP + L-glutamate + 7,8-dihydropteroate in the intracellular. 7,8-dihydropteroate:L-glutamate ligase (ADP-forming) (EC 6.3.2.12, 6.3.2.17), encoded by Franean1_5271 or MetaCyc_GHPI_5292_MONOMER. KEGG R02237.
- 2-Amino-4-hydroxy-6-hydroxymethyl-7,8-dihydropteridine diphosphate + 4-aminobenzoate ⇌ diphosphate(3-) + 7,8-dihydropteroate in the intracellular. 2-amino-4-hydroxy-6-hydroxymethyl-7,8-dihydropteridine-diphosphate:4-aminobenzoate 2-amino-4-hydroxydihydropteridine-6-methenyltransferase (EC 2.5.1.15), encoded by Franean1_0168 or Franean1_0877 or MetaCyc_GHPI_171_MONOMER or MetaCyc_GHPI_889_MONOMER. KEGG R03067.
- H2O + 7,8-dihydropteroate ⇌ 4-aminobenzoate + 2-amino-6-(hydroxymethyl)-7,8-dihydropteridin-4-ol in the intracellular. 2-amino-4-hydroxy-6-hydroxymethyl-7,8-dihydropteridine:4-aminobenzoate 2-amino-4-hydroxydihydropteridine-6-methenyltransferase (EC 2.5.1.15), encoded by Franean1_0168 or Franean1_0877. KEGG R03066.
- H(+) + 2-Amino-4-hydroxy-6-hydroxymethyl-7,8-dihydropteridine diphosphate + AMP ⇌ ATP + 2-amino-6-(hydroxymethyl)-7,8-dihydropteridin-4-ol in the intracellular. ATP:2-amino-4-hydroxy-6-hydroxymethyl-7,8-dihydropteridine 6'-pyrophosphotransferase (EC 2.7.6.3), encoded by Franean1_0169 or MetaCyc_GHPI_172_MONOMER. KEGG R03503.
- 7,8-dihydroneopterin ⇌ glycolaldehyde + 2-amino-6-(hydroxymethyl)-7,8-dihydropteridin-4-ol in the intracellular. 2-amino-4-hydroxy-6-(D-erythro-1,2,3-trihydroxypropyl)-7,8-dihydropteridine glycolaldehyde-lyase (EC 4.1.2.25), encoded by Franean1_0169 or MetaCyc_GHPI_172_MONOMER. KEGG R03504.
- H2O + GTP ⇌ diphosphate(3-) + cyclic pyranopterin monophosphate hydrate in the intracellular. GTP 8,9-lyase (cyclic pyranopterin monophosphate-forming) (EC 4.1.99.18), encoded by Franean1_0690 or Franean1_1253 or Franean1_3201. KEGG R09394.
- cyclic pyranopterin monophosphate hydrate + 2 a sulfur acceptor ⇌ Molybdopterin in the intracellular. R09395, encoded by Franean1_0941 or Franean1_3199. KEGG R09395.
- H2O + 7,8-dihydroneopterin 3'-triphosphate(4-) ⇌ H(+) + diphosphate(3-) + 7,8-dihydroneopterin 3'-phosphate(2-) in the intracellular. R04638 (EC 3.6.1.-, 3.6.1.n4), no gene assigned. KEGG R04638.
- phosphate + 7,8-dihydroneopterin ⇌ 7,8-dihydroneopterin 3'-phosphate(2-) + H2O in the intracellular. R04621 (EC 3.6.1.-), no gene assigned. KEGG R04621.
- H(+) + H2O + GTP ⇌ Formamidopyrimidine nucleoside triphosphate in the intracellular. GTP 8,9-hydrolase (EC 3.5.4.16), encoded by Franean1_0297. KEGG R00428.
- H2O + Formamidopyrimidine nucleoside triphosphate ⇌ 2 H(+) + formate + triaminopyrimidine triphosphate in the intracellular. formamidopyrimidine nucleoside triphosphate amidohydrolase (EC 3.5.4.16), encoded by Franean1_0297. KEGG R05046.
- H(+) + triaminopyrimidine triphosphate ⇌ 2,5-Diamino-6-(5'-triphosphoryl-3',4'-trihydroxy-2'-oxopentyl)- amino-4-oxopyrimidine in the intracellular. 2,5-Diaminopyrimidine nucleoside triphosphate mutase (EC 3.5.4.16), encoded by Franean1_0297. KEGG R05048.
- H(+) + H2O + 7,8-dihydroneopterin 3'-triphosphate(4-) ⇌ 2,5-Diamino-6-(5'-triphosphoryl-3',4'-trihydroxy-2'-oxopentyl)- amino-4-oxopyrimidine in the intracellular. 2-Amino-4-hydroxy-6-(erythro-1,2,3-trihydroxypropyl) dihydropteridine triphosphate hydrolase (EC 3.5.4.16), encoded by Franean1_0297. KEGG R04639.
- H(+) + dihydrofolate(2-) + NADPH ⇌ NADP(+) + (6S)-5,6,7,8-tetrahydrofolate in the intracellular. 5,6,7,8-tetrahydrofolate:NADP+ oxidoreductase (EC 1.5.1.3), no gene assigned. KEGG R00939.
- 3 H2O + 7,8-dihydroneopterin 3'-triphosphate(4-) ⇌ 2 H(+) + 3 phosphate + 7,8-dihydroneopterin in the intracellular. 2-Amino-4-hydroxy-6-(erythro-1,2,3-trihydroxypropyl) dihydropteridine triphosphate phosphohydrolase (alkaline optimum) (EC 3.1.3.1), encoded by Franean1_0893 or Franean1_1306 or Franean1_4801. KEGG R04620.
- H(+) + triphosphate(4-) + 6-pyruvoyl-5,6,7,8-tetrahydropterin ⇌ H(+) + 7,8-dihydroneopterin 3'-triphosphate(4-) in the intracellular. 2-amino-4-hydroxy-6-(erythro-1,2,3-trihydroxypropyl) dihydropteridine triphosphate lyase (EC 4.2.3.12), encoded by Franean1_2838 or MetaCyc_GHPI_2858_MONOMER. KEGG R04286.
- H(+) + H2O + 7,8-dihydroneopterin 3'-triphosphate(4-) ⇌ 2 H(+) + 6-carboxy-5,6,7,8-tetrahydropterin + triphosphate(4-) + acetaldehyde in the intracellular. 7,8-dihydroneopterin 3'-triphosphate acetaldehyde-lyase (6-carboxy-5,6,7,8-tetrahydropterin and triphosphate-forming) (EC 4.1.2.50), encoded by Franean1_2838. KEGG R09959.

Genes: Franean1_0133, Franean1_5159, MetaCyc_GHPI_135_MONOMER, MetaCyc_GHPI_254_MONOMER, MetaCyc_GHPI_2419_MONOMER, MetaCyc_GHPI_4095_MONOMER, MetaCyc_GHPI_4428_MONOMER, MetaCyc_GHPI_5164_MONOMER, MetaCyc_GHPI_6564_MONOMER, Franean1_5271, MetaCyc_GHPI_5292_MONOMER, Franean1_0168, Franean1_0877, MetaCyc_GHPI_171_MONOMER, MetaCyc_GHPI_889_MONOMER, Franean1_0169, MetaCyc_GHPI_172_MONOMER, Franean1_0297, Franean1_0893, Franean1_1306, Franean1_4801, Franean1_2838, MetaCyc_GHPI_2858_MONOMER, Franean1_0690, Franean1_1253, Franean1_3201, Franean1_0941, Franean1_3199, MetaCyc_GHPI_1712_MONOMER

Subsystem: Folate biosynthesis